MapMan bin: Cytoskeleton organisation > cytoskeleton-plasma membrane-cell wall interface
Species: Eucalyptus grandis
Database: MapMan bin assignment (PLAZA 5.0)
Identifier: 20.6
Parent bin: Cytoskeleton organisation
Child terms with annotated genes: Cytoskeleton organisation > cytoskeleton-plasma membrane-cell wall interface > integrin-like protein (AT14a) (19); Cytoskeleton organisation > cytoskeleton-plasma membrane-cell wall interface > microtubule - plasma membrane linkage regulator (IQD13) (2)

Cytoskeleton organisation > cytoskeleton-plasma membrane-cell wall interface > integrin-like protein (AT14a) (19):
- LOC104416743 (UPF0496 protein At2g18630)
- LOC104455559 (UPF0496 protein At4g34320)
- Eucgr.G01903
- Eucgr.L03059
- Eucgr.G00464
- Eucgr.G01899
- Eucgr.L03147
- LOC104416457 (UPF0496 protein 1)
- Eucgr.L03393
- LOC104430225 (UPF0496 protein At4g34320)
- LOC104416740 (UPF0496 protein At2g18630)
- Eucgr.H01230
- LOC104454938 (UPF0496 protein At4g34320-like)
- LOC104416460 (UPF0496 protein 1)
- LOC104419772 (UPF0496 protein At2g18630)
- Eucgr.H01229
- Eucgr.L01953
- LOC104454942 (UPF0496 protein At4g34320)
- LOC104416461 (UPF0496 protein At2g18630)

Cytoskeleton organisation > cytoskeleton-plasma membrane-cell wall interface > microtubule - plasma membrane linkage regulator (IQD13) (2):
LOC104428009, LOC104456207
